Tryptophan metabolism - Shewanella bicestrii
KEGG pathway sbj00380
Organism: Shewanella bicestrii (Prokaryotes > Bacteria > other Gammaproteobacteria > Shewanella)
Projected from a reference pathway through KEGG orthologs, so not all of it need apply to this organism.
Class: Metabolism > Amino acid metabolism

## Reactions
* 3-Hydroxy-L-kynurenine => 3-Hydroxyanthranilate. 3-Hydroxy-L-kynurenine + H2O <=> 3-Hydroxyanthranilate + L-Alanine (R02668, EC 3.7.1.3). Catalysed by kynureninase: CF168_19365.
* 3-Hydroxyanthranilate => Cinnavalininate. 2 3-Hydroxyanthranilate + 4 Oxygen <=> Cinnavalininate + 2 Superoxide + 2 Hydrogen peroxide + 2 H+ (R02670, EC 1.11.1.21, 1.11.1.6). Catalysed by catalase: CF168_07480, CF168_16255; catalase-peroxidase: katG (CF168_03035), katG (CF168_19310).
* (Indol-3-yl)acetamide => Indole-3-acetate. (Indol-3-yl)acetamide + H2O <=> Indole-3-acetate + Ammonia (R03096, EC 3.5.1.4). Catalysed by amidase: CF168_03480.
* L-Formylkynurenine => Formylanthranilate. L-Formylkynurenine + H2O <=> Formylanthranilate + L-Alanine (R03936, EC 3.7.1.3). Catalysed by kynureninase: CF168_19365.
* L-Kynurenine => Anthranilate. L-Kynurenine + H2O <=> Anthranilate + L-Alanine (R00987, EC 3.7.1.3). Catalysed by kynureninase: CF168_19365.
* 2-Oxoadipate => Glutaryl-CoA. 2-Oxoadipate + CoA + NAD+ <=> Glutaryl-CoA + CO2 + NADH + H+ (R01933, EC 1.2.1.-). Catalysed by dihydrolipoyl dehydrogenase: lpdA (CF168_18680); 2-oxoglutarate dehydrogenase E2 component (dihydrolipoamide succinyltransferase): CF168_12170.
* Crotonoyl-CoA => (S)-3-Hydroxybutanoyl-CoA. (S)-3-Hydroxybutanoyl-CoA <=> Crotonoyl-CoA + H2O (R03026, EC 4.2.1.17). Catalysed by 3-hydroxyacyl-CoA dehydrogenase / enoyl-CoA hydratase / 3-hydroxybutyryl-CoA epimerase: fadJ (CF168_13465); 3-hydroxyacyl-CoA dehydrogenase / enoyl-CoA hydratase / 3-hydroxybutyryl-CoA epimerase / enoyl-CoA isomerase: fadB (CF168_00125).
* (S)-3-Hydroxybutanoyl-CoA => Acetoacetyl-CoA. (S)-3-Hydroxybutanoyl-CoA + NAD+ <=> Acetoacetyl-CoA + NADH + H+ (R01975, EC 1.1.1.35). Catalysed by 3-hydroxyacyl-CoA dehydrogenase / enoyl-CoA hydratase / 3-hydroxybutyryl-CoA epimerase: fadJ; 3-hydroxyacyl-CoA dehydrogenase / enoyl-CoA hydratase / 3-hydroxybutyryl-CoA epimerase / enoyl-CoA isomerase: fadB.
* Acetoacetyl-CoA => Acetyl-CoA. 2 Acetyl-CoA <=> CoA + Acetoacetyl-CoA (R00238, EC 2.3.1.9). Catalysed by acetyl-CoA C-acetyltransferase: CF168_07040.
